A KEGG organism pathway
Organism: Pseudomonas citronellolis (Prokaryotes > Bacteria > other Gammaproteobacteria > Pseudomonas)
Projected from a reference pathway through KEGG orthologs, so not all of it need apply to this organism.

Genes:
vanX (PcP3B5_55530): D-alanyl-D-alanine dipeptidase [K08641; EC 3.4.13.22]
ddl (PcP3B5_12230): D-alanine--D-alanine ligase [K01921; EC 6.3.2.4]
ddlA (PcP3B5_21220): D-alanine--D-alanine ligase A [K01921; EC 6.3.2.4]
alr (PcP3B5_56840): Alanine racemase, biosynthetic [K01775; EC 5.1.1.1]
dadX (PcP3B5_60380): Alanine racemase, catabolic [K01775; EC 5.1.1.1]
murF (PcP3B5_12170): UDP-N-acetylmuramoyl-tripeptide--D-alanyl-D-alanine ligase [K01929; EC 6.3.2.10]
mraY (PcP3B5_12180): Phospho-N-acetylmuramoyl-pentapeptide-transferase [K01000; EC 2.7.8.13]
murG (PcP3B5_12210): UDP-N-acetylglucosamine--N-acetylmuramyl-(pentapeptide) pyrophosphoryl-undecaprenol N-acetylglucosamine transferase [K02563; EC 2.4.1.227]

Name of this pathway: Vancomycin resistance - Pseudomonas citronellolis
KEGG pathway pcq01502
Class: Human Diseases > Drug resistance: antimicrobial

Vancomycin (VCM) is a glycopeptide antibiotic agent that inhibits the synthesis of peptidolgycan in the production of bacterial cell walls. It is active in most Gram-positive bacteria and acts by binding to the D-Ala-D-Ala C-terminus of pentapeptide, thus blocking the addition of subunits to the peptidoglycan backbone. The resistance to VCM was first described among enterococci in the late 1980s in Europe. Subsequently, vancomycin-resistant enteococci (VRE) have been observed in many countries. The genes encoding resistance are carried on plasmids that can tranfer themselves from cell to cell and on tranponsons that can jump from plamids to the chromosome. Up to now, at least six resistance operon types are characterized, namely VanA, VanB, VanC, VanD, VanE and VanG. The VanA and VanB operons are detected on plasmids or in the chromosome, whereas the rest are found in the chromosome. In addition, Streptomyces, which is non-pathogenic, non-glycopeptide-producing actinomycete, also shows high-level resistance to VCM. In Streptomyces, novel genes (vanK and vanJ) are characterized with no counterparts found in the resistance clusters of pathogenic bacteria. The expression of vancomycin resistance pathway is induced by the VanS-VanR two component system, and D-Ala-D-Lac or D-Ala-D-Ser dipsipeptides are formed in place of D-Ala-D-Ala dipeptide. Thus, VCM cannot bind to pentadepsipeptide[D-Lac] or pentadepsipeptide[D-Ser]. The D-Ala-D-Lac variation shows high levels of resistance to VCM, especially in VanA type, wheras the D-Ala-D-Ser variation shows low levels of resistance. The modified pepidoglycan can interact with cross-linking enzymes (PBPs), thus cell wall is successfully formed.
